# Folate biosynthesis - Bacteroides mucinivorans CG01
KEGG pathway bmuc00790
Organism: Bacteroides mucinivorans CG01
Derived from the reference map by orthology, which does not show that the pathway is active here.
Only part of this genome's gene assignments is listed here.
Class: Metabolism > Metabolism of cofactors and vitamins

[Reactions]
* 6-(Hydroxymethyl)-7,8-dihydropterin => Dihydropteroate. 6-(Hydroxymethyl)-7,8-dihydropterin + 4-Aminobenzoate <=> Dihydropteroate + H2O (R03066, EC 2.5.1.15). Catalysed by dihydropteroate synthase: folP (VCM39_19995).
* 6-Hydroxymethyl-7,8-dihydropterin diphosphate => Dihydropteroate. 6-Hydroxymethyl-7,8-dihydropterin diphosphate + 4-Aminobenzoate <=> Diphosphate + Dihydropteroate (R03067, EC 2.5.1.15). Catalysed by dihydropteroate synthase: folP.
* 7-Carboxy-7-carbaguanine => 7-Cyano-7-carbaguanine. 2 ATP + Ammonia + 7-Carboxy-7-carbaguanine <=> 2 AMP + 2 Diphosphate + 7-Cyano-7-carbaguanine (R09978, EC 6.3.4.20). Catalysed by 7-cyano-7-deazaguanine synthase: queC (VCM39_06560).

[Modules complete in this genome]
* PreQ1 biosynthesis, GTP => 7-Aminomethyl-7-deazaguanine (M00988)
